ursolate biosynthesis

Organism: Prunus avium
Source: SweetcherryCyc enzyme list, placed on PMN pathways by enzyme name (computationally predicted pathway/genome database)

Identifier: PWY-7068
Pathway class: Triterpenoid Biosynthesis
Linked pathways: α-amyrin -> α-amyrin biosynthesis
Evidence in the reference record: computational

Summary (from the reference record of this pathway):
Ursolate is a pentacyclic triterpenoic acid that occurs naturally in many plants. As many other triterpenoids ursolate (ursolic acid) has been reported to exhibit a variety of pharmacological effects such as antibacterial and cytotoxic activity [PMID 18835348], preventing and treatment of various cancers [PMID 22427843] [PMID 22549898], anti-human immunodeficiency virus (HIV) activities [PMID 19520182] and is considered as potential anti-Alzheimer's disease therapeutic [PMID 22430119]. The cyclization of 2,3-oxidosqualene to form α-amyrin in this pathway is catalyzed by a oxidosqualene cyclase (α-amyrin synthase) (see epoxysqualene biosynthesis). A microsomal cytochrome P450-dependent oxidase (CYP716A12) catalyzes a series of oxidation reactions at C-28 of the α-amyrin backbone which results in the formation of ursolate through the intermediates uvaol and probably ursolic aldehyde. The multifunctional α-amyrin 28-oxidase (CYP716A12) was not only able to carry out the three sequential oxidation steps from α-amyrin towards ursolate but was also found to catalyze the three-step-oxidation of both lupeol to form betulinate (acting as lupeol 28-oxidase, see betulinate biosynthesis) and β-amyrin to biosynthesize oleanolate (acting as β-amyrin 28-oxidase, see oleanolate biosynthesis) [PMID 22039103]. Besides the multifunctional Medicago lupeol 28-oxidase another cytochrome P450-dependent oxidase (CYP716A15) has been identified in Vitis vinifera through coexpression analysis and shown to catalyze the same series of oxidations on C-28 of the α-amyrin core structure to form ursolate [PMID 22039103]. Such multifunctional cytochrome P450's functionalizing substrate backbones with a series of oxidative steps have also been reported in the formation of another triterpenoid, i.e. glycyrrhetinate (see glycyrrhetinate biosynthesis) where β-amyrin 11-oxidase (CYP88D6) and 11-oxo-β-amyrin 30-oxidase (CYP72A154) have been shown to carry out a sequential two (on C-11) and three-step substrate oxidation (on C-30), respectively [PMID 18779566] [PMID 22128119].

Steps:
1. α-amyrin + NADPH + dioxygen + H+ => uvaol + NADP+ + H2O (EC 1.14.13; RXN-13500)
   enzyme: beta-amyrin 28-monooxygenase, encoded by PAV_SC0000045.1_G430.1.MK, PAV_SC0001110.1_G160.1.MK, PAV_SC0001110.1_G170.1.MK, PAV_SC0001181.1_G640.1.MK, PAV_SC0001582.1_G440.1.BR, PAV_CO4045947.1_G010.1.MK, PAV_SC0003283.1_G040.1.MK, PAV_SC0003738.1_G020.1.MK
2. uvaol + NADPH + dioxygen + H+ => ursolic aldehyde + NADP+ + 2 H2O (EC 1.14.19; RXN-13501)
   enzyme: beta-amyrin 28-monooxygenase, encoded by PAV_SC0000045.1_G430.1.MK, PAV_SC0001110.1_G160.1.MK, PAV_SC0001110.1_G170.1.MK, PAV_SC0001181.1_G640.1.MK, PAV_SC0001582.1_G440.1.BR, PAV_CO4045947.1_G010.1.MK, PAV_SC0003283.1_G040.1.MK, PAV_SC0003738.1_G020.1.MK
3. ursolic aldehyde + NADPH + dioxygen + H+ => ursolate + NADP+ + H2O (EC 1.14.13; RXN-13502)
   enzyme: beta-amyrin 28-monooxygenase, encoded by PAV_SC0000045.1_G430.1.MK, PAV_SC0001110.1_G160.1.MK, PAV_SC0001110.1_G170.1.MK, PAV_SC0001181.1_G640.1.MK, PAV_SC0001582.1_G440.1.BR, PAV_CO4045947.1_G010.1.MK, PAV_SC0003283.1_G040.1.MK, PAV_SC0003738.1_G020.1.MK

Genes (8): CYP716A1, PAV_SC0001110.1_G160.1.MK, PAV_SC0001110.1_G170.1.MK, PAV_SC0001181.1_G640.1.MK, PAV_SC0001582.1_G440.1.BR, PAV_CO4045947.1_G010.1.MK, PAV_SC0003283.1_G040.1.MK, PAV_SC0003738.1_G020.1.MK
